Organism: Martelella alba. Proteins placed by automatic annotation (unreviewed entries).

Sub-pathway: UDP-N-acetyl-alpha-D-glucosamine from N-acetyl-alpha-D-glucosamine 1-phosphate
Step 1 of 1: UDP-N-acetylglucosamine diphosphorylase (EC 2.7.7.23); glucosamine-1-phosphate N-acetyltransferase (EC 2.3.1.157). Genes: glmU (FJU08_01155, A0A506UIW1)
  N-acetyl-alpha-D-glucosamine 1-phosphate + UTP + H(+) = UDP-N-acetyl-alpha-D-glucosamine + diphosphate [RHEA:13509]
  alpha-D-glucosamine 1-phosphate + acetyl-CoA = N-acetyl-alpha-D-glucosamine 1-phosphate + CoA + H(+) [RHEA:13725]

Pathway: UDP-N-acetyl-alpha-D-glucosamine biosynthesis (nucleotide-sugar biosynthesis) in Martelella alba.
